# Dioxin degradation - Mycobacterium liflandii
KEGG pathway mli00621
Organism: Mycobacterium liflandii (Prokaryotes > Bacteria > Actinomycetota > Mycobacterium)
Genes are placed on KEGG's reference pathway by orthology. The organism may not use every step.
Class: Metabolism > Xenobiotics biodegradation and metabolism

Reactions:
2-Hydroxy-2,4-pentadienoate => 4-Hydroxy-2-oxopentanoate. 2-Hydroxy-2,4-pentadienoate + H2O <=> 4-Hydroxy-2-oxopentanoate (R02601, EC 4.2.1.80). Catalysed by 2-keto-4-pentenoate hydratase: MULP_05275.
4-Hydroxy-2-oxopentanoate => Pyruvate + Acetaldehyde. Acetaldehyde + Pyruvate <=> 4-Hydroxy-2-oxopentanoate (R00750, EC 4.1.3.39). Catalysed by 4-hydroxy 2-oxovalerate aldolase: MULP_01624, MULP_05273.
Acetaldehyde => Acetyl-CoA. Acetaldehyde + CoA + NAD+ <=> Acetyl-CoA + NADH + H+ (R00228, EC 1.2.1.10). Catalysed by acetaldehyde dehydrogenase: mhpF (MULP_01623), mhpF_1 (MULP_05274).
